Organism: Paraburkholderia franconis. Proteins placed by automatic annotation (unreviewed entries).

Sub-pathway: L-glutamate from L-proline
Step 2 of 2: L-glutamate gamma-semialdehyde dehydrogenase (EC 1.2.1.88). Genes: pruA (GCT13_12585, A0A7X1N986)
  L-glutamate 5-semialdehyde + NAD(+) + H2O = L-glutamate + NADH + 2 H(+) [RHEA:30235]
Step 2 of 2: L-glutamate gamma-semialdehyde dehydrogenase (EC 1.2.1.88); proline dehydrogenase (EC 1.5.5.2). Genes: putA (GCT13_17365, A0A7X1NB04), putA (GCT13_12565, A0A7X1TG15)
  L-glutamate 5-semialdehyde + NAD(+) + H2O = L-glutamate + NADH + 2 H(+) [RHEA:30235]
  L-proline + a quinone = (S)-1-pyrroline-5-carboxylate + a quinol + H(+) [RHEA:23784]

Pathway: L-proline degradation into L-glutamate (amino-acid degradation) in Paraburkholderia franconis.
